A KEGG organism pathway
Organism: Facklamia hominis (Prokaryotes > Bacteria > Bacilli > Facklamia)
Genes are placed on KEGG's reference pathway by orthology. The organism may not use every step.

Genes:
mvk (R0V13_09455): mevalonate kinase [K00869; EC 2.7.1.36]
R0V13_06565: superoxide dismutase [K04564; EC 1.15.1.1]

This pathway is Peroxisome - Facklamia hominis.
KEGG pathway fhm04146
Class: Cellular Processes > Transport and catabolism
